Pathway: Arabinogalactan biosynthesis - Mycobacterium - Mycolicibacterium litorale
KEGG pathway mll00572
Organism: Mycolicibacterium litorale (Prokaryotes > Bacteria > Actinomycetota > Mycolicibacterium)
Projected from a reference pathway through KEGG orthologs, so not all of it need apply to this organism.
Only part of this genome's gene assignments is listed here.
Class: Metabolism > Glycan biosynthesis and metabolism

[Galactofuranan biosynthesis, decaprenyl phosphate + UDP-GlcNAc (+ dTDP-Rha/UDP-Galf) => GL-5 (module M00888, partly present)]
(1) Decaprenol phosphate + UDP-N-acetyl-D-glucosamine => GlcNAc-pyrophosphoryldecaprenol. Reaction R12075.
(2) GlcNAc-pyrophosphoryldecaprenol + dTDP-L-rhamnose => Rhamnosyl-N-acetyl-glucosaminyl-decaprenyl diphosphate. Reaction R12077.
(3) Rhamnosyl-N-acetyl-glucosaminyl-decaprenyl diphosphate + UDP-alpha-D-galactofuranose => Glycolipid 3. UDP-alpha-D-galactofuranose + Rhamnosyl-N-acetyl-glucosaminyl-decaprenyl diphosphate <=> UDP + Glycolipid 3 (R12078, EC 2.4.1.287). Catalysed by rhamnopyranosyl-N-acetylglucosaminyl-diphospho-decaprenol beta-1,3/1,4-galactofuranosyltransferase: B1R94_27145.
(4) Glycolipid 3 => Glycolipid 4. UDP-alpha-D-galactofuranose + Glycolipid 3 <=> UDP + Glycolipid 4 (R12079, EC 2.4.1.287). Catalysed by rhamnopyranosyl-N-acetylglucosaminyl-diphospho-decaprenol beta-1,3/1,4-galactofuranosyltransferase: B1R94_27145.
(5) Glycolipid 4 => Glycolipid 5. UDP-alpha-D-galactofuranose + Glycolipid 4 <=> UDP + Glycolipid 5 (R12080, EC 2.4.1.288). Catalysed by galactofuranosylgalactofuranosylrhamnosyl-N-acetylglucosaminyl-diphospho-decaprenol beta-1,5/1,6-galactofuranosyltransferase: B1R94_27320.

[Further reactions]
  AGP + Trehalose monomycolate => mAGP. Trehalose monomycolate + AGP <=> alpha,alpha-Trehalose + mAGP (R13278, EC 2.3.1.-). Catalysed by diacylglycerol O-acyltransferase / trehalose O-mycolyltransferase / mycolyltransferase Ag85: B1R94_20470, B1R94_27295.

[Other genes on the map]
  B1R94_17060: hypothetical protein [K16647; EC 2.4.2.47]
